Polypeptide chain elongation in Vombatus ursinus

Class: Protein biosynthesis. Proteins placed by automatic annotation (unreviewed entries).

Member: protein-synthesizing GTPase (EC 3.6.5.3). Genes: GFM1 (A0A4X2LAB4)
  GTP + H2O = GDP + phosphate + H(+) [RHEA:19669]
